Organism: Georgenia satyanarayanai. Proteins placed by automatic annotation (unreviewed entries).

Member: anhydro-N-acetylmuramic acid kinase (EC 2.7.1.170). Genes: anmK (SAMN05216184_101304, A0A2Y9BV27)
  1,6-anhydro-N-acetyl-beta-muramate + ATP + H2O = N-acetyl-D-muramate 6-phosphate + ADP + H(+) [RHEA:24952]

Pathway: peptidoglycan recycling (cell wall biogenesis) in Georgenia satyanarayanai.
